# Rsa1.0_00275.1_g00012.1 targets (part 4 of 4)

Organism: Raphanus sativus
Source: PlantRegMap
Method: promoter motif matches that lie in conserved elements or pass the FunTFBS conservation filter

Targets with a motif in a conserved element, continued:
Rsa1.0_01973.1_g00002.1 Rsa1.0_01974.1_g00002.1 Rsa1.0_01976.1_g00010.1 Rsa1.0_01977.1_g00007.1 Rsa1.0_01978.1_g00009.1 Rsa1.0_01979.1_g00008.1 Rsa1.0_01980.1_g00001.1 Rsa1.0_01980.1_g00004.1 Rsa1.0_01980.1_g00005.1 Rsa1.0_01985.1_g00004.1 Rsa1.0_01997.1_g00003.1 Rsa1.0_01997.1_g00013.1 Rsa1.0_01999.1_g00002.1 Rsa1.0_02007.1_g00001.1 Rsa1.0_02008.1_g00002.1 Rsa1.0_02010.1_g00004.1 Rsa1.0_02017.1_g00002.1 Rsa1.0_02020.1_g00008.1 Rsa1.0_02022.1_g00005.1 Rsa1.0_02022.1_g00007.1 Rsa1.0_02024.1_g00002.1 Rsa1.0_02029.1_g00006.1 Rsa1.0_02032.1_g00001.1 Rsa1.0_02032.1_g00004.1 Rsa1.0_02033.1_g00002.1
Rsa1.0_02037.1_g00001.1 Rsa1.0_02039.1_g00003.1 Rsa1.0_02039.1_g00005.1 Rsa1.0_02039.1_g00007.1 Rsa1.0_02041.1_g00003.1 Rsa1.0_02041.1_g00004.1 Rsa1.0_02045.1_g00003.1 Rsa1.0_02060.1_g00001.1 Rsa1.0_02062.1_g00001.1 Rsa1.0_02062.1_g00004.1 Rsa1.0_02064.1_g00002.1 Rsa1.0_02064.1_g00010.1 Rsa1.0_02070.1_g00002.1 Rsa1.0_02070.1_g00003.1 Rsa1.0_02072.1_g00003.1 Rsa1.0_02072.1_g00004.1 Rsa1.0_02074.1_g00001.1 Rsa1.0_02075.1_g00003.1 Rsa1.0_02079.1_g00007.1 Rsa1.0_02079.1_g00012.1 Rsa1.0_02082.1_g00001.1 Rsa1.0_02086.1_g00001.1 Rsa1.0_02087.1_g00004.1 Rsa1.0_02089.1_g00008.1 Rsa1.0_02089.1_g00009.1
Rsa1.0_02093.1_g00002.1 Rsa1.0_02094.1_g00002.1 Rsa1.0_02099.1_g00001.1 Rsa1.0_02099.1_g00005.1 Rsa1.0_02099.1_g00006.1 Rsa1.0_02099.1_g00008.1 Rsa1.0_02101.1_g00004.1 Rsa1.0_02105.1_g00011.1 Rsa1.0_02111.1_g00002.1 Rsa1.0_02111.1_g00004.1 Rsa1.0_02114.1_g00001.1 Rsa1.0_02114.1_g00002.1 Rsa1.0_02115.1_g00004.1 Rsa1.0_02117.1_g00006.1 Rsa1.0_02119.1_g00002.1 Rsa1.0_02120.1_g00003.1 Rsa1.0_02123.1_g00004.1 Rsa1.0_02123.1_g00007.1 Rsa1.0_02124.1_g00001.1 Rsa1.0_02129.1_g00001.1 Rsa1.0_02130.1_g00002.1 Rsa1.0_02130.1_g00005.1 Rsa1.0_02142.1_g00006.1 Rsa1.0_02150.1_g00004.1 Rsa1.0_02157.1_g00015.1
Rsa1.0_02158.1_g00001.1 Rsa1.0_02161.1_g00005.1 Rsa1.0_02163.1_g00007.1 Rsa1.0_02166.1_g00003.1 Rsa1.0_02173.1_g00002.1 Rsa1.0_02174.1_g00005.1 Rsa1.0_02176.1_g00003.1 Rsa1.0_02179.1_g00003.1 Rsa1.0_02180.1_g00001.1 Rsa1.0_02181.1_g00004.1 Rsa1.0_02185.1_g00008.1 Rsa1.0_02186.1_g00002.1 Rsa1.0_02187.1_g00002.1 Rsa1.0_02188.1_g00001.1 Rsa1.0_02188.1_g00004.1 Rsa1.0_02189.1_g00001.1 Rsa1.0_02190.1_g00005.1 Rsa1.0_02192.1_g00010.1 Rsa1.0_02198.1_g00006.1 Rsa1.0_02198.1_g00007.1 Rsa1.0_02200.1_g00006.1 Rsa1.0_02202.1_g00004.1 Rsa1.0_02203.1_g00006.1 Rsa1.0_02207.1_g00004.1 Rsa1.0_02208.1_g00007.1
Rsa1.0_02210.1_g00003.1 Rsa1.0_02212.1_g00010.1 Rsa1.0_02213.1_g00003.1 Rsa1.0_02213.1_g00007.1 Rsa1.0_02214.1_g00003.1 Rsa1.0_02215.1_g00001.1 Rsa1.0_02219.1_g00006.1 Rsa1.0_02221.1_g00006.1 Rsa1.0_02222.1_g00006.1 Rsa1.0_02224.1_g00001.1 Rsa1.0_02224.1_g00004.1 Rsa1.0_02224.1_g00008.1 Rsa1.0_02226.1_g00004.1 Rsa1.0_02231.1_g00009.1 Rsa1.0_02231.1_g00010.1 Rsa1.0_02234.1_g00003.1 Rsa1.0_02234.1_g00006.1 Rsa1.0_02235.1_g00005.1 Rsa1.0_02235.1_g00007.1 Rsa1.0_02238.1_g00002.1 Rsa1.0_02241.1_g00001.1 Rsa1.0_02241.1_g00002.1 Rsa1.0_02241.1_g00008.1 Rsa1.0_02244.1_g00006.1 Rsa1.0_02251.1_g00006.1
Rsa1.0_02252.1_g00003.1 Rsa1.0_02254.1_g00003.1 Rsa1.0_02257.1_g00003.1 Rsa1.0_02260.1_g00005.1 Rsa1.0_02263.1_g00002.1 Rsa1.0_02266.1_g00002.1 Rsa1.0_02267.1_g00008.1 Rsa1.0_02268.1_g00005.1 Rsa1.0_02269.1_g00003.1 Rsa1.0_02269.1_g00008.1 Rsa1.0_02272.1_g00004.1 Rsa1.0_02273.1_g00001.1 Rsa1.0_02281.1_g00006.1 Rsa1.0_02281.1_g00014.1 Rsa1.0_02285.1_g00005.1 Rsa1.0_02287.1_g00001.1 Rsa1.0_02287.1_g00002.1 Rsa1.0_02287.1_g00003.1 Rsa1.0_02299.1_g00005.1 Rsa1.0_02299.1_g00006.1 Rsa1.0_02300.1_g00003.1 Rsa1.0_02300.1_g00004.1 Rsa1.0_02302.1_g00001.1 Rsa1.0_02303.1_g00005.1 Rsa1.0_02304.1_g00005.1
Rsa1.0_02312.1_g00004.1 Rsa1.0_02313.1_g00001.1 Rsa1.0_02314.1_g00003.1 Rsa1.0_02316.1_g00002.1 Rsa1.0_02316.1_g00003.1 Rsa1.0_02320.1_g00002.1 Rsa1.0_02324.1_g00003.1 Rsa1.0_02328.1_g00004.1 Rsa1.0_02338.1_g00001.1 Rsa1.0_02345.1_g00002.1 Rsa1.0_02345.1_g00003.1 Rsa1.0_02346.1_g00007.1 Rsa1.0_02348.1_g00002.1 Rsa1.0_02355.1_g00001.1 Rsa1.0_02356.1_g00001.1 Rsa1.0_02356.1_g00006.1 Rsa1.0_02358.1_g00002.1 Rsa1.0_02360.1_g00006.1 Rsa1.0_02362.1_g00001.1 Rsa1.0_02365.1_g00002.1 Rsa1.0_02367.1_g00007.1 Rsa1.0_02371.1_g00003.1 Rsa1.0_02371.1_g00004.1 Rsa1.0_02375.1_g00002.1 Rsa1.0_02377.1_g00002.1
Rsa1.0_02377.1_g00005.1 Rsa1.0_02383.1_g00005.1 Rsa1.0_02383.1_g00006.1 Rsa1.0_02383.1_g00009.1 Rsa1.0_02385.1_g00001.1 Rsa1.0_02388.1_g00006.1 Rsa1.0_02390.1_g00005.1 Rsa1.0_02391.1_g00005.1 Rsa1.0_02392.1_g00004.1 Rsa1.0_02398.1_g00004.1 Rsa1.0_02406.1_g00004.1 Rsa1.0_02407.1_g00004.1 Rsa1.0_02409.1_g00001.1 Rsa1.0_02410.1_g00002.1 Rsa1.0_02414.1_g00001.1 Rsa1.0_02421.1_g00008.1 Rsa1.0_02422.1_g00009.1 Rsa1.0_02426.1_g00005.1 Rsa1.0_02428.1_g00001.1 Rsa1.0_02432.1_g00002.1 Rsa1.0_02433.1_g00008.1 Rsa1.0_02433.1_g00010.1 Rsa1.0_02433.1_g00016.1 Rsa1.0_02434.1_g00003.1 Rsa1.0_02438.1_g00003.1
Rsa1.0_02442.1_g00003.1 Rsa1.0_02445.1_g00001.1 Rsa1.0_02449.1_g00007.1 Rsa1.0_02453.1_g00005.1 Rsa1.0_02458.1_g00002.1 Rsa1.0_02463.1_g00001.1 Rsa1.0_02463.1_g00002.1 Rsa1.0_02473.1_g00002.1 Rsa1.0_02473.1_g00005.1 Rsa1.0_02474.1_g00005.1 Rsa1.0_02474.1_g00007.1 Rsa1.0_02478.1_g00010.1 Rsa1.0_02480.1_g00002.1 Rsa1.0_02485.1_g00003.1 Rsa1.0_02486.1_g00001.1 Rsa1.0_02488.1_g00004.1 Rsa1.0_02499.1_g00003.1 Rsa1.0_02503.1_g00007.1 Rsa1.0_02504.1_g00003.1 Rsa1.0_02505.1_g00003.1 Rsa1.0_02505.1_g00004.1 Rsa1.0_02505.1_g00005.1 Rsa1.0_02510.1_g00002.1 Rsa1.0_02510.1_g00006.1 Rsa1.0_02517.1_g00001.1
Rsa1.0_02524.1_g00003.1 Rsa1.0_02528.1_g00002.1 Rsa1.0_02528.1_g00004.1 Rsa1.0_02528.1_g00006.1 Rsa1.0_02528.1_g00008.1 Rsa1.0_02540.1_g00001.1 Rsa1.0_02541.1_g00001.1 Rsa1.0_02543.1_g00002.1 Rsa1.0_02548.1_g00003.1 Rsa1.0_02550.1_g00015.1 Rsa1.0_02551.1_g00003.1 Rsa1.0_02556.1_g00002.1 Rsa1.0_02556.1_g00004.1 Rsa1.0_02564.1_g00003.1 Rsa1.0_02567.1_g00002.1 Rsa1.0_02568.1_g00002.1 Rsa1.0_02570.1_g00002.1 Rsa1.0_02577.1_g00004.1 Rsa1.0_02579.1_g00006.1 Rsa1.0_02584.1_g00002.1 Rsa1.0_02588.1_g00005.1 Rsa1.0_02588.1_g00006.1 Rsa1.0_02589.1_g00010.1 Rsa1.0_02601.1_g00006.1 Rsa1.0_02605.1_g00005.1
Rsa1.0_02605.1_g00006.1 Rsa1.0_02605.1_g00008.1 Rsa1.0_02606.1_g00001.1 Rsa1.0_02608.1_g00001.1 Rsa1.0_02608.1_g00004.1 Rsa1.0_02608.1_g00006.1 Rsa1.0_02616.1_g00003.1 Rsa1.0_02621.1_g00003.1 Rsa1.0_02625.1_g00001.1 Rsa1.0_02625.1_g00002.1 Rsa1.0_02625.1_g00003.1 Rsa1.0_02625.1_g00004.1 Rsa1.0_02625.1_g00005.1 Rsa1.0_02625.1_g00010.1 Rsa1.0_02625.1_g00011.1 Rsa1.0_02628.1_g00002.1 Rsa1.0_02628.1_g00004.1 Rsa1.0_02642.1_g00004.1 Rsa1.0_02648.1_g00006.1 Rsa1.0_02649.1_g00001.1 Rsa1.0_02651.1_g00003.1 Rsa1.0_02652.1_g00001.1 Rsa1.0_02657.1_g00004.1 Rsa1.0_02663.1_g00014.1 Rsa1.0_02668.1_g00001.1
Rsa1.0_02670.1_g00002.1 Rsa1.0_02672.1_g00007.1 Rsa1.0_02680.1_g00007.1 Rsa1.0_02682.1_g00001.1 Rsa1.0_02683.1_g00005.1 Rsa1.0_02692.1_g00004.1 Rsa1.0_02698.1_g00001.1 Rsa1.0_02700.1_g00002.1 Rsa1.0_02700.1_g00003.1 Rsa1.0_02703.1_g00001.1 Rsa1.0_02707.1_g00003.1 Rsa1.0_02710.1_g00004.1 Rsa1.0_02710.1_g00005.1 Rsa1.0_02717.1_g00005.1 Rsa1.0_02719.1_g00004.1 Rsa1.0_02721.1_g00001.1 Rsa1.0_02722.1_g00002.1 Rsa1.0_02727.1_g00005.1 Rsa1.0_02756.1_g00004.1 Rsa1.0_02756.1_g00005.1 Rsa1.0_02756.1_g00007.1 Rsa1.0_02764.1_g00001.1 Rsa1.0_02766.1_g00005.1 Rsa1.0_02769.1_g00005.1 Rsa1.0_02774.1_g00005.1
Rsa1.0_02777.1_g00004.1 Rsa1.0_02783.1_g00007.1 Rsa1.0_02784.1_g00001.1 Rsa1.0_02784.1_g00002.1 Rsa1.0_02785.1_g00001.1 Rsa1.0_02796.1_g00002.1 Rsa1.0_02798.1_g00001.1 Rsa1.0_02798.1_g00002.1 Rsa1.0_02798.1_g00003.1 Rsa1.0_02800.1_g00003.1 Rsa1.0_02803.1_g00001.1 Rsa1.0_02803.1_g00009.1 Rsa1.0_02807.1_g00002.1 Rsa1.0_02807.1_g00006.1 Rsa1.0_02808.1_g00001.1 Rsa1.0_02808.1_g00007.1 Rsa1.0_02809.1_g00001.1 Rsa1.0_02810.1_g00002.1 Rsa1.0_02811.1_g00003.1 Rsa1.0_02812.1_g00004.1 Rsa1.0_02816.1_g00004.1 Rsa1.0_02817.1_g00005.1 Rsa1.0_02826.1_g00003.1 Rsa1.0_02826.1_g00006.1 Rsa1.0_02839.1_g00002.1
Rsa1.0_02840.1_g00001.1 Rsa1.0_02842.1_g00001.1 Rsa1.0_02843.1_g00004.1 Rsa1.0_02846.1_g00001.1 Rsa1.0_02848.1_g00004.1 Rsa1.0_02851.1_g00003.1 Rsa1.0_02853.1_g00001.1 Rsa1.0_02853.1_g00006.1 Rsa1.0_02853.1_g00008.1 Rsa1.0_02856.1_g00002.1 Rsa1.0_02858.1_g00006.1 Rsa1.0_02861.1_g00003.1 Rsa1.0_02876.1_g00006.1 Rsa1.0_02876.1_g00007.1 Rsa1.0_02879.1_g00003.1 Rsa1.0_02881.1_g00005.1 Rsa1.0_02884.1_g00005.1 Rsa1.0_02889.1_g00002.1 Rsa1.0_02896.1_g00001.1 Rsa1.0_02896.1_g00003.1 Rsa1.0_02896.1_g00005.1 Rsa1.0_02901.1_g00005.1 Rsa1.0_02910.1_g00003.1 Rsa1.0_02911.1_g00007.1 Rsa1.0_02911.1_g00010.1
Rsa1.0_02913.1_g00003.1 Rsa1.0_02919.1_g00001.1 Rsa1.0_02922.1_g00001.1 Rsa1.0_02926.1_g00003.1 Rsa1.0_02926.1_g00004.1 Rsa1.0_02929.1_g00007.1 Rsa1.0_02931.1_g00008.1 Rsa1.0_02932.1_g00002.1 Rsa1.0_02935.1_g00002.1 Rsa1.0_02939.1_g00004.1 Rsa1.0_02944.1_g00003.1 Rsa1.0_02944.1_g00004.1 Rsa1.0_02945.1_g00004.1 Rsa1.0_02946.1_g00004.1 Rsa1.0_02947.1_g00002.1 Rsa1.0_02947.1_g00003.1 Rsa1.0_02947.1_g00004.1 Rsa1.0_02948.1_g00003.1 Rsa1.0_02948.1_g00004.1 Rsa1.0_02960.1_g00001.1 Rsa1.0_02960.1_g00002.1 Rsa1.0_02962.1_g00002.1 Rsa1.0_02964.1_g00004.1 Rsa1.0_02969.1_g00003.1 Rsa1.0_02975.1_g00002.1
Rsa1.0_02975.1_g00003.1 Rsa1.0_02976.1_g00004.1 Rsa1.0_02976.1_g00005.1 Rsa1.0_02982.1_g00002.1 Rsa1.0_02984.1_g00003.1 Rsa1.0_02991.1_g00006.1 Rsa1.0_02992.1_g00004.1 Rsa1.0_02996.1_g00001.1 Rsa1.0_03005.1_g00003.1 Rsa1.0_03011.1_g00003.1 Rsa1.0_03012.1_g00002.1 Rsa1.0_03014.1_g00002.1 Rsa1.0_03021.1_g00003.1 Rsa1.0_03028.1_g00006.1 Rsa1.0_03029.1_g00001.1 Rsa1.0_03030.1_g00002.1 Rsa1.0_03034.1_g00004.1 Rsa1.0_03037.1_g00005.1 Rsa1.0_03037.1_g00006.1 Rsa1.0_03042.1_g00001.1 Rsa1.0_03044.1_g00003.1 Rsa1.0_03044.1_g00005.1 Rsa1.0_03046.1_g00001.1 Rsa1.0_03051.1_g00006.1 Rsa1.0_03054.1_g00003.1
Rsa1.0_03054.1_g00005.1 Rsa1.0_03067.1_g00002.1 Rsa1.0_03069.1_g00003.1 Rsa1.0_03070.1_g00002.1 Rsa1.0_03074.1_g00004.1 Rsa1.0_03077.1_g00005.1 Rsa1.0_03077.1_g00006.1 Rsa1.0_03080.1_g00003.1 Rsa1.0_03083.1_g00002.1 Rsa1.0_03083.1_g00003.1 Rsa1.0_03085.1_g00004.1 Rsa1.0_03092.1_g00002.1 Rsa1.0_03092.1_g00005.1 Rsa1.0_03100.1_g00002.1 Rsa1.0_03102.1_g00001.1 Rsa1.0_03104.1_g00002.1 Rsa1.0_03105.1_g00001.1 Rsa1.0_03107.1_g00006.1 Rsa1.0_03111.1_g00004.1 Rsa1.0_03111.1_g00005.1 Rsa1.0_03114.1_g00002.1 Rsa1.0_03119.1_g00007.1 Rsa1.0_03120.1_g00002.1 Rsa1.0_03125.1_g00001.1 Rsa1.0_03125.1_g00005.1
Rsa1.0_03130.1_g00001.1 Rsa1.0_03131.1_g00002.1 Rsa1.0_03133.1_g00004.1 Rsa1.0_03142.1_g00002.1 Rsa1.0_03143.1_g00002.1 Rsa1.0_03146.1_g00003.1 Rsa1.0_03155.1_g00001.1 Rsa1.0_03155.1_g00006.1 Rsa1.0_03156.1_g00004.1 Rsa1.0_03159.1_g00005.1 Rsa1.0_03160.1_g00002.1 Rsa1.0_03165.1_g00006.1 Rsa1.0_03172.1_g00005.1 Rsa1.0_03173.1_g00001.1 Rsa1.0_03177.1_g00007.1 Rsa1.0_03178.1_g00001.1 Rsa1.0_03184.1_g00004.1 Rsa1.0_03185.1_g00005.1 Rsa1.0_03187.1_g00001.1 Rsa1.0_03188.1_g00002.1 Rsa1.0_03188.1_g00003.1 Rsa1.0_03192.1_g00002.1 Rsa1.0_03193.1_g00001.1 Rsa1.0_03204.1_g00003.1 Rsa1.0_03229.1_g00001.1
Rsa1.0_03235.1_g00002.1 Rsa1.0_03246.1_g00004.1 Rsa1.0_03251.1_g00001.1 Rsa1.0_03251.1_g00002.1 Rsa1.0_03253.1_g00002.1 Rsa1.0_03263.1_g00002.1 Rsa1.0_03264.1_g00001.1 Rsa1.0_03264.1_g00004.1 Rsa1.0_03271.1_g00001.1 Rsa1.0_03272.1_g00004.1 Rsa1.0_03275.1_g00003.1 Rsa1.0_03276.1_g00004.1 Rsa1.0_03279.1_g00003.1 Rsa1.0_03279.1_g00004.1 Rsa1.0_03280.1_g00003.1 Rsa1.0_03280.1_g00008.1 Rsa1.0_03281.1_g00003.1 Rsa1.0_03284.1_g00001.1 Rsa1.0_03284.1_g00002.1 Rsa1.0_03284.1_g00004.1 Rsa1.0_03285.1_g00001.1 Rsa1.0_03287.1_g00003.1 Rsa1.0_03290.1_g00008.1 Rsa1.0_03292.1_g00006.1 Rsa1.0_03300.1_g00005.1
Rsa1.0_03306.1_g00004.1 Rsa1.0_03311.1_g00001.1 Rsa1.0_03315.1_g00001.1 Rsa1.0_03315.1_g00002.1 Rsa1.0_03317.1_g00001.1 Rsa1.0_03321.1_g00004.1 Rsa1.0_03329.1_g00002.1 Rsa1.0_03338.1_g00003.1 Rsa1.0_03344.1_g00001.1 Rsa1.0_03364.1_g00004.1 Rsa1.0_03366.1_g00003.1 Rsa1.0_03376.1_g00004.1 Rsa1.0_03378.1_g00004.1 Rsa1.0_03378.1_g00005.1 Rsa1.0_03379.1_g00004.1 Rsa1.0_03380.1_g00003.1 Rsa1.0_03382.1_g00001.1 Rsa1.0_03387.1_g00005.1 Rsa1.0_03390.1_g00003.1 Rsa1.0_03390.1_g00004.1 Rsa1.0_03399.1_g00003.1 Rsa1.0_03406.1_g00004.1 Rsa1.0_03406.1_g00005.1 Rsa1.0_03422.1_g00002.1 Rsa1.0_03422.1_g00005.1
Rsa1.0_03422.1_g00006.1 Rsa1.0_03433.1_g00002.1 Rsa1.0_03437.1_g00004.1 Rsa1.0_03439.1_g00004.1 Rsa1.0_03454.1_g00008.1 Rsa1.0_03462.1_g00003.1 Rsa1.0_03462.1_g00004.1 Rsa1.0_03465.1_g00005.1 Rsa1.0_03469.1_g00003.1 Rsa1.0_03477.1_g00002.1 Rsa1.0_03477.1_g00003.1 Rsa1.0_03479.1_g00001.1 Rsa1.0_03479.1_g00002.1 Rsa1.0_03479.1_g00003.1 Rsa1.0_03484.1_g00002.1 Rsa1.0_03486.1_g00001.1 Rsa1.0_03499.1_g00003.1 Rsa1.0_03500.1_g00004.1 Rsa1.0_03518.1_g00004.1 Rsa1.0_03521.1_g00003.1 Rsa1.0_03521.1_g00004.1 Rsa1.0_03523.1_g00001.1 Rsa1.0_03524.1_g00004.1 Rsa1.0_03538.1_g00001.1 Rsa1.0_03539.1_g00003.1
Rsa1.0_03545.1_g00004.1 Rsa1.0_03545.1_g00005.1 Rsa1.0_03554.1_g00003.1 Rsa1.0_03554.1_g00004.1 Rsa1.0_03555.1_g00001.1 Rsa1.0_03560.1_g00002.1 Rsa1.0_03560.1_g00004.1 Rsa1.0_03561.1_g00005.1 Rsa1.0_03567.1_g00005.1 Rsa1.0_03572.1_g00004.1 Rsa1.0_03572.1_g00005.1 Rsa1.0_03574.1_g00001.1 Rsa1.0_03579.1_g00005.1 Rsa1.0_03585.1_g00001.1 Rsa1.0_03598.1_g00002.1 Rsa1.0_03599.1_g00001.1 Rsa1.0_03605.1_g00001.1 Rsa1.0_03606.1_g00009.1 Rsa1.0_03609.1_g00005.1 Rsa1.0_03614.1_g00003.1 Rsa1.0_03621.1_g00003.1 Rsa1.0_03623.1_g00005.1 Rsa1.0_03629.1_g00001.1 Rsa1.0_03639.1_g00001.1 Rsa1.0_03642.1_g00001.1
Rsa1.0_03643.1_g00001.1 Rsa1.0_03643.1_g00005.1 Rsa1.0_03665.1_g00003.1 Rsa1.0_03668.1_g00002.1 Rsa1.0_03673.1_g00005.1 Rsa1.0_03678.1_g00002.1 Rsa1.0_03679.1_g00006.1 Rsa1.0_03693.1_g00001.1 Rsa1.0_03693.1_g00003.1 Rsa1.0_03705.1_g00003.1 Rsa1.0_03723.1_g00003.1 Rsa1.0_03727.1_g00001.1 Rsa1.0_03727.1_g00002.1 Rsa1.0_03728.1_g00003.1 Rsa1.0_03733.1_g00004.1 Rsa1.0_03738.1_g00005.1 Rsa1.0_03745.1_g00001.1 Rsa1.0_03751.1_g00004.1 Rsa1.0_03756.1_g00001.1 Rsa1.0_03756.1_g00006.1 Rsa1.0_03756.1_g00007.1 Rsa1.0_03774.1_g00001.1 Rsa1.0_03774.1_g00004.1 Rsa1.0_03774.1_g00005.1 Rsa1.0_03787.1_g00003.1
Rsa1.0_03790.1_g00002.1 Rsa1.0_03794.1_g00005.1 Rsa1.0_03795.1_g00002.1 Rsa1.0_03811.1_g00005.1 Rsa1.0_03818.1_g00002.1 Rsa1.0_03818.1_g00004.1 Rsa1.0_03820.1_g00001.1 Rsa1.0_03820.1_g00002.1 Rsa1.0_03820.1_g00003.1 Rsa1.0_03827.1_g00001.1 Rsa1.0_03831.1_g00001.1 Rsa1.0_03834.1_g00005.1 Rsa1.0_03834.1_g00007.1 Rsa1.0_03835.1_g00002.1 Rsa1.0_03843.1_g00001.1 Rsa1.0_03843.1_g00002.1 Rsa1.0_03843.1_g00005.1 Rsa1.0_03843.1_g00006.1 Rsa1.0_03847.1_g00001.1 Rsa1.0_03852.1_g00002.1 Rsa1.0_03853.1_g00005.1 Rsa1.0_03856.1_g00003.1 Rsa1.0_03860.1_g00002.1 Rsa1.0_03862.1_g00005.1 Rsa1.0_03865.1_g00002.1
Rsa1.0_03874.1_g00003.1 Rsa1.0_03876.1_g00003.1 Rsa1.0_03878.1_g00005.1 Rsa1.0_03884.1_g00001.1 Rsa1.0_03885.1_g00005.1 Rsa1.0_03889.1_g00004.1 Rsa1.0_03890.1_g00004.1 Rsa1.0_03895.1_g00002.1 Rsa1.0_03898.1_g00002.1 Rsa1.0_03898.1_g00003.1 Rsa1.0_03898.1_g00005.1 Rsa1.0_03898.1_g00008.1 Rsa1.0_03912.1_g00005.1 Rsa1.0_03912.1_g00006.1 Rsa1.0_03922.1_g00003.1 Rsa1.0_03926.1_g00006.1 Rsa1.0_03943.1_g00001.1 Rsa1.0_03944.1_g00002.1 Rsa1.0_03944.1_g00004.1 Rsa1.0_03959.1_g00003.1 Rsa1.0_03960.1_g00001.1 Rsa1.0_03962.1_g00001.1 Rsa1.0_03962.1_g00003.1 Rsa1.0_03964.1_g00004.1 Rsa1.0_03968.1_g00004.1
Rsa1.0_03974.1_g00001.1 Rsa1.0_03977.1_g00001.1 Rsa1.0_03982.1_g00005.1 Rsa1.0_03983.1_g00001.1 Rsa1.0_03985.1_g00003.1 Rsa1.0_03990.1_g00002.1 Rsa1.0_03991.1_g00003.1 Rsa1.0_04005.1_g00004.1 Rsa1.0_04005.1_g00005.1 Rsa1.0_04005.1_g00006.1 Rsa1.0_04005.1_g00008.1 Rsa1.0_04011.1_g00002.1 Rsa1.0_04033.1_g00004.1 Rsa1.0_04041.1_g00002.1 Rsa1.0_04043.1_g00001.1 Rsa1.0_04048.1_g00001.1 Rsa1.0_04055.1_g00004.1 Rsa1.0_04061.1_g00003.1 Rsa1.0_04071.1_g00003.1 Rsa1.0_04080.1_g00002.1 Rsa1.0_04083.1_g00002.1 Rsa1.0_04085.1_g00004.1 Rsa1.0_04102.1_g00003.1 Rsa1.0_04103.1_g00003.1 Rsa1.0_04105.1_g00001.1
Rsa1.0_04109.1_g00003.1 Rsa1.0_04112.1_g00004.1 Rsa1.0_04113.1_g00004.1 Rsa1.0_04116.1_g00003.1 Rsa1.0_04126.1_g00003.1 Rsa1.0_04131.1_g00001.1 Rsa1.0_04131.1_g00002.1 Rsa1.0_04138.1_g00001.1 Rsa1.0_04139.1_g00001.1 Rsa1.0_04142.1_g00003.1 Rsa1.0_04142.1_g00004.1 Rsa1.0_04159.1_g00002.1 Rsa1.0_04160.1_g00003.1 Rsa1.0_04161.1_g00001.1 Rsa1.0_04168.1_g00003.1 Rsa1.0_04182.1_g00001.1 Rsa1.0_04190.1_g00001.1 Rsa1.0_04209.1_g00004.1 Rsa1.0_04218.1_g00007.1 Rsa1.0_04220.1_g00003.1 Rsa1.0_04223.1_g00001.1 Rsa1.0_04223.1_g00005.1 Rsa1.0_04227.1_g00002.1 Rsa1.0_04236.1_g00004.1 Rsa1.0_04236.1_g00006.1
Rsa1.0_04238.1_g00005.1 Rsa1.0_04242.1_g00004.1 Rsa1.0_04248.1_g00003.1 Rsa1.0_04250.1_g00005.1 Rsa1.0_04254.1_g00005.1 Rsa1.0_04270.1_g00001.1 Rsa1.0_04281.1_g00003.1 Rsa1.0_04282.1_g00004.1 Rsa1.0_04282.1_g00005.1 Rsa1.0_04285.1_g00002.1 Rsa1.0_04287.1_g00001.1 Rsa1.0_04288.1_g00004.1 Rsa1.0_04303.1_g00002.1 Rsa1.0_04318.1_g00002.1 Rsa1.0_04349.1_g00002.1 Rsa1.0_04370.1_g00002.1 Rsa1.0_04370.1_g00003.1 Rsa1.0_04371.1_g00001.1 Rsa1.0_04375.1_g00002.1 Rsa1.0_04376.1_g00005.1 Rsa1.0_04387.1_g00003.1 Rsa1.0_04387.1_g00004.1 Rsa1.0_04388.1_g00002.1 Rsa1.0_04403.1_g00001.1 Rsa1.0_04411.1_g00006.1
Rsa1.0_04415.1_g00003.1 Rsa1.0_04422.1_g00003.1 Rsa1.0_04425.1_g00003.1 Rsa1.0_04426.1_g00001.1 Rsa1.0_04435.1_g00002.1 Rsa1.0_04436.1_g00002.1 Rsa1.0_04441.1_g00002.1 Rsa1.0_04443.1_g00004.1 Rsa1.0_04450.1_g00003.1 Rsa1.0_04464.1_g00001.1 Rsa1.0_04464.1_g00002.1 Rsa1.0_04470.1_g00001.1 Rsa1.0_04470.1_g00002.1 Rsa1.0_04473.1_g00001.1 Rsa1.0_04478.1_g00003.1 Rsa1.0_04493.1_g00001.1 Rsa1.0_04499.1_g00001.1 Rsa1.0_04500.1_g00002.1 Rsa1.0_04502.1_g00001.1 Rsa1.0_04507.1_g00004.1 Rsa1.0_04536.1_g00002.1 Rsa1.0_04544.1_g00002.1 Rsa1.0_04544.1_g00003.1 Rsa1.0_04545.1_g00001.1 Rsa1.0_04552.1_g00004.1
Rsa1.0_04553.1_g00001.1 Rsa1.0_04556.1_g00003.1 Rsa1.0_04556.1_g00004.1 Rsa1.0_04557.1_g00002.1 Rsa1.0_04563.1_g00003.1 Rsa1.0_04564.1_g00002.1 Rsa1.0_04567.1_g00002.1 Rsa1.0_04569.1_g00002.1 Rsa1.0_04571.1_g00001.1 Rsa1.0_04571.1_g00002.1 Rsa1.0_04573.1_g00001.1 Rsa1.0_04574.1_g00001.1 Rsa1.0_04578.1_g00003.1 Rsa1.0_04581.1_g00002.1 Rsa1.0_04593.1_g00004.1 Rsa1.0_04607.1_g00001.1 Rsa1.0_04618.1_g00002.1 Rsa1.0_04625.1_g00003.1 Rsa1.0_04630.1_g00005.1 Rsa1.0_04637.1_g00002.1 Rsa1.0_04638.1_g00001.1 Rsa1.0_04642.1_g00001.1 Rsa1.0_04651.1_g00003.1 Rsa1.0_04652.1_g00004.1 Rsa1.0_04653.1_g00001.1
Rsa1.0_04662.1_g00001.1 Rsa1.0_04665.1_g00002.1 Rsa1.0_04670.1_g00002.1 Rsa1.0_04671.1_g00001.1 Rsa1.0_04674.1_g00003.1 Rsa1.0_04679.1_g00003.1 Rsa1.0_04697.1_g00002.1 Rsa1.0_04700.1_g00003.1 Rsa1.0_04714.1_g00005.1 Rsa1.0_04732.1_g00001.1 Rsa1.0_04740.1_g00001.1 Rsa1.0_04747.1_g00002.1 Rsa1.0_04756.1_g00002.1 Rsa1.0_04760.1_g00004.1 Rsa1.0_04788.1_g00001.1 Rsa1.0_04801.1_g00002.1 Rsa1.0_04811.1_g00002.1 Rsa1.0_04819.1_g00005.1 Rsa1.0_04845.1_g00002.1 Rsa1.0_04847.1_g00001.1 Rsa1.0_04848.1_g00004.1 Rsa1.0_04852.1_g00002.1 Rsa1.0_04854.1_g00004.1 Rsa1.0_04857.1_g00001.1 Rsa1.0_04863.1_g00003.1
Rsa1.0_04867.1_g00002.1 Rsa1.0_04883.1_g00001.1 Rsa1.0_04887.1_g00003.1 Rsa1.0_04896.1_g00003.1 Rsa1.0_04915.1_g00002.1 Rsa1.0_04918.1_g00001.1 Rsa1.0_04918.1_g00002.1 Rsa1.0_04935.1_g00001.1 Rsa1.0_04938.1_g00001.1 Rsa1.0_04940.1_g00004.1 Rsa1.0_04954.1_g00001.1 Rsa1.0_04955.1_g00001.1 Rsa1.0_04969.1_g00001.1 Rsa1.0_04984.1_g00001.1 Rsa1.0_04991.1_g00001.1 Rsa1.0_05003.1_g00001.1 Rsa1.0_05015.1_g00001.1 Rsa1.0_05015.1_g00003.1 Rsa1.0_05019.1_g00002.1 Rsa1.0_05019.1_g00004.1 Rsa1.0_05051.1_g00001.1 Rsa1.0_05062.1_g00001.1 Rsa1.0_05063.1_g00002.1 Rsa1.0_05070.1_g00005.1 Rsa1.0_05076.1_g00006.1
Rsa1.0_05076.1_g00007.1 Rsa1.0_05081.1_g00005.1 Rsa1.0_05082.1_g00002.1 Rsa1.0_05082.1_g00003.1 Rsa1.0_05090.1_g00002.1 Rsa1.0_05120.1_g00001.1 Rsa1.0_05169.1_g00001.1 Rsa1.0_05181.1_g00001.1 Rsa1.0_05194.1_g00004.1 Rsa1.0_05197.1_g00001.1 Rsa1.0_05199.1_g00002.1 Rsa1.0_05206.1_g00002.1 Rsa1.0_05231.1_g00001.1 Rsa1.0_05241.1_g00003.1 Rsa1.0_05254.1_g00001.1 Rsa1.0_05264.1_g00004.1 Rsa1.0_05267.1_g00003.1 Rsa1.0_05271.1_g00003.1 Rsa1.0_05282.1_g00002.1 Rsa1.0_05282.1_g00003.1 Rsa1.0_05282.1_g00004.1 Rsa1.0_05304.1_g00001.1 Rsa1.0_05305.1_g00004.1 Rsa1.0_05321.1_g00001.1 Rsa1.0_05329.1_g00002.1
Rsa1.0_05336.1_g00004.1 Rsa1.0_05346.1_g00003.1 Rsa1.0_05354.1_g00002.1 Rsa1.0_05362.1_g00001.1 Rsa1.0_05410.1_g00002.1 Rsa1.0_05410.1_g00003.1 Rsa1.0_05410.1_g00005.1 Rsa1.0_05411.1_g00003.1 Rsa1.0_05413.1_g00002.1 Rsa1.0_05419.1_g00001.1 Rsa1.0_05429.1_g00001.1 Rsa1.0_05467.1_g00001.1 Rsa1.0_05474.1_g00003.1 Rsa1.0_05490.1_g00002.1 Rsa1.0_05492.1_g00001.1 Rsa1.0_05494.1_g00004.1 Rsa1.0_05495.1_g00002.1 Rsa1.0_05505.1_g00003.1 Rsa1.0_05509.1_g00005.1 Rsa1.0_05530.1_g00003.1 Rsa1.0_05545.1_g00004.1 Rsa1.0_05547.1_g00001.1 Rsa1.0_05562.1_g00003.1 Rsa1.0_05567.1_g00004.1 Rsa1.0_05569.1_g00002.1
Rsa1.0_05571.1_g00002.1 Rsa1.0_05572.1_g00002.1 Rsa1.0_05577.1_g00001.1 Rsa1.0_05595.1_g00003.1 Rsa1.0_05595.1_g00004.1 Rsa1.0_05600.1_g00001.1 Rsa1.0_05611.1_g00002.1 Rsa1.0_05677.1_g00002.1 Rsa1.0_05695.1_g00001.1 Rsa1.0_05708.1_g00001.1 Rsa1.0_05725.1_g00001.1 Rsa1.0_05730.1_g00001.1 Rsa1.0_05749.1_g00003.1 Rsa1.0_05751.1_g00002.1 Rsa1.0_05754.1_g00003.1 Rsa1.0_05766.1_g00001.1 Rsa1.0_05789.1_g00003.1 Rsa1.0_05792.1_g00001.1 Rsa1.0_05793.1_g00003.1 Rsa1.0_05818.1_g00002.1 Rsa1.0_05825.1_g00002.1 Rsa1.0_05842.1_g00001.1 Rsa1.0_05858.1_g00003.1 Rsa1.0_05870.1_g00003.1 Rsa1.0_05874.1_g00001.1
Rsa1.0_05884.1_g00001.1 Rsa1.0_05890.1_g00004.1 Rsa1.0_05909.1_g00002.1 Rsa1.0_05918.1_g00003.1 Rsa1.0_05937.1_g00002.1 Rsa1.0_05940.1_g00001.1 Rsa1.0_05943.1_g00002.1 Rsa1.0_05945.1_g00002.1 Rsa1.0_05958.1_g00004.1 Rsa1.0_05958.1_g00005.1 Rsa1.0_05964.1_g00003.1 Rsa1.0_05969.1_g00002.1 Rsa1.0_05978.1_g00004.1 Rsa1.0_05979.1_g00002.1 Rsa1.0_06021.1_g00003.1 Rsa1.0_06022.1_g00002.1 Rsa1.0_06022.1_g00003.1 Rsa1.0_06054.1_g00003.1 Rsa1.0_06056.1_g00003.1 Rsa1.0_06061.1_g00002.1 Rsa1.0_06064.1_g00001.1 Rsa1.0_06106.1_g00003.1 Rsa1.0_06111.1_g00001.1 Rsa1.0_06141.1_g00003.1 Rsa1.0_06149.1_g00001.1
Rsa1.0_06168.1_g00003.1 Rsa1.0_06171.1_g00001.1 Rsa1.0_06173.1_g00001.1 Rsa1.0_06209.1_g00002.1 Rsa1.0_06215.1_g00001.1 Rsa1.0_06227.1_g00001.1 Rsa1.0_06229.1_g00002.1 Rsa1.0_06229.1_g00005.1 Rsa1.0_06278.1_g00001.1 Rsa1.0_06278.1_g00003.1 Rsa1.0_06281.1_g00004.1 Rsa1.0_06286.1_g00003.1 Rsa1.0_06288.1_g00002.1 Rsa1.0_06288.1_g00004.1 Rsa1.0_06311.1_g00001.1 Rsa1.0_06333.1_g00001.1 Rsa1.0_06344.1_g00003.1 Rsa1.0_06349.1_g00002.1 Rsa1.0_06356.1_g00001.1 Rsa1.0_06356.1_g00003.1 Rsa1.0_06361.1_g00002.1 Rsa1.0_06389.1_g00003.1 Rsa1.0_06412.1_g00001.1 Rsa1.0_06417.1_g00001.1 Rsa1.0_06430.1_g00003.1
Rsa1.0_06439.1_g00002.1 Rsa1.0_06443.1_g00002.1 Rsa1.0_06469.1_g00001.1 Rsa1.0_06471.1_g00002.1 Rsa1.0_06485.1_g00002.1 Rsa1.0_06488.1_g00005.1 Rsa1.0_06491.1_g00001.1 Rsa1.0_06495.1_g00001.1 Rsa1.0_06509.1_g00001.1 Rsa1.0_06513.1_g00001.1 Rsa1.0_06522.1_g00001.1 Rsa1.0_06522.1_g00002.1 Rsa1.0_06523.1_g00001.1 Rsa1.0_06578.1_g00001.1 Rsa1.0_06596.1_g00003.1 Rsa1.0_06613.1_g00002.1 Rsa1.0_06642.1_g00002.1 Rsa1.0_06649.1_g00003.1 Rsa1.0_06663.1_g00003.1 Rsa1.0_06677.1_g00003.1 Rsa1.0_06694.1_g00002.1 Rsa1.0_06705.1_g00003.1 Rsa1.0_06726.1_g00002.1 Rsa1.0_06732.1_g00002.1 Rsa1.0_06745.1_g00002.1
Rsa1.0_06745.1_g00003.1 Rsa1.0_06762.1_g00001.1 Rsa1.0_06780.1_g00001.1 Rsa1.0_06800.1_g00001.1 Rsa1.0_06807.1_g00003.1 Rsa1.0_06840.1_g00001.1 Rsa1.0_06842.1_g00002.1 Rsa1.0_06852.1_g00001.1 Rsa1.0_06868.1_g00002.1 Rsa1.0_06885.1_g00001.1 Rsa1.0_06898.1_g00003.1 Rsa1.0_06900.1_g00003.1 Rsa1.0_06903.1_g00001.1 Rsa1.0_06912.1_g00001.1 Rsa1.0_06989.1_g00003.1 Rsa1.0_07017.1_g00001.1 Rsa1.0_07489.1_g00001.1 Rsa1.0_07692.1_g00002.1 Rsa1.0_11694.1_g00003.1
